# Vesicle trafficking > autophagosome formation > initiation > ATG1-ATG13 kinase complex > accessory component *(ATG101)

Organism: Solanum tuberosum
Source: MapMan bin assignment (Mercator4 v7, UniTato)

Genes assigned to this bin (2):
- Soltu.DM.02G008310
- Soltu.DM.02G029470

Identifier: 22.9.1.1.4
Parent bin: Vesicle trafficking > autophagosome formation > initiation > ATG1-ATG13 kinase complex
